UDP-N-acetyl-alpha-D-glucosamine biosynthesis in Corynebacterium gerontici

Class: Nucleotide-sugar biosynthesis. Proteins placed by automatic annotation (unreviewed entries).

Sub-pathway: UDP-N-acetyl-alpha-D-glucosamine from N-acetyl-alpha-D-glucosamine 1-phosphate
Step 1 of 1: UDP-N-acetylglucosamine diphosphorylase (EC 2.7.7.23); glucosamine-1-phosphate N-acetyltransferase (EC 2.3.1.157). Genes: glmU (CGERO_03755, A0A3G6J3T6)
  N-acetyl-alpha-D-glucosamine 1-phosphate + UTP + H(+) = UDP-N-acetyl-alpha-D-glucosamine + diphosphate [RHEA:13509]
  alpha-D-glucosamine 1-phosphate + acetyl-CoA = N-acetyl-alpha-D-glucosamine 1-phosphate + CoA + H(+) [RHEA:13725]
